Organism: Lentibacillus halodurans. Proteins placed by automatic annotation (unreviewed entries).

Sub-pathway: (R)-pantoate from 3-methyl-2-oxobutanoate
Step 1 of 2: 3-methyl-2-oxobutanoate hydroxymethyltransferase (EC 2.1.2.11). Genes: panB (SAMN04488072_102137, A0A1I0W161)
  (6R)-5,10-methylene-5,6,7,8-tetrahydrofolate + 3-methyl-2-oxobutanoate + H2O = 2-dehydropantoate + (6S)-5,6,7,8-tetrahydrofolate [RHEA:11824]
Step 2 of 2: 2-dehydropantoate 2-reductase (EC 1.1.1.169). Genes: SAMN04488072_102134 (A0A1I0W1M1), SAMN04488072_11098 (A0A1I0ZB69), SAMN04488072_11331 (A0A1I0ZS50)
  (R)-pantoate + NADP(+) = 2-dehydropantoate + NADPH + H(+) [RHEA:16233]

Sub-pathway: beta-alanine from L-aspartate
Step 1 of 1: aspartate 1-decarboxylase (EC 4.1.1.11). Genes: panD (SAMN04488072_102135, A0A1I0W199), panD (SAMN04488072_1053, A0A1I0XF09), panD (SAMN04488072_107110, A0A1I0YE66)
  L-aspartate + H(+) = beta-alanine + CO2 [RHEA:19497]

Sub-pathway: (R)-pantothenate from (R)-pantoate and beta-alanine
Step 1 of 1: pantoate--beta-alanine ligase (AMP-forming) (EC 6.3.2.1). Genes: panC (SAMN04488072_102136, A0A1I0W1C3)
  (R)-pantoate + beta-alanine + ATP = (R)-pantothenate + AMP + diphosphate + H(+) [RHEA:10912]

Pathway: (R)-pantothenate biosynthesis (cofactor biosynthesis) in Lentibacillus halodurans.
